Organism: Caminibacter mediatlanticus TB-2, genome GCF_005843985.1 (Campylobacterota); 34 of 67 orthologous groups of one pathway present.

- DusA, tRNA-dihydrouridine synthase (COG0042; EC 1.3.1.91): FE773_RS01045 (WP_138322801.1, 311 aa)
- MiaA, tRNA A37 N6-isopentenylltransferase MiaA (COG0324; EC 2.5.1.75): FE773_RS02935 (WP_138323045.1, 285 aa)
- MiaB, tRNA A37 methylthiotransferase MiaB (COG0621; EC 2.8.4.3): FE773_RS06570 (WP_007472936.1, 405 aa), FE773_RS08215 (WP_138323771.1, 433 aa), FE773_RS08760 (WP_138323841.1, 422 aa)
- TsaB, tRNA A37 threonylcarbamoyladenosine modification protein TsaB (COG1214): FE773_RS08660 (WP_007473711.1, 151 aa)
- TsaC, tRNA A37 threonylcarbamoyladenosine synthetase subunit TsaC/SUA5/YrdC (COG0009; EC 2.7.7.87): FE773_RS01655 (WP_007475191.1, 144 aa)
- TsaD, tRNA A37 threonylcarbamoyltransferase TsaD (COG0533; EC 2.3.1.234): FE773_RS08860 (WP_007475602.1, 326 aa)
- TsaE, tRNA A37 threonylcarbamoyladenosine biosynthesis protein TsaE (COG0802): FE773_RS05315 (WP_138323355.1, 134 aa)
- TcdA, tRNA A37 threonylcarbamoyladenosine dehydratase (COG1179): FE773_RS06545 (WP_138323551.1, 208 aa)
- TrmB, tRNA G46 N7-methylase TrmB (COG0220; EC 2.1.1.33): FE773_RS07920 (WP_138323738.1, 369 aa)
- TrmD, tRNA G37 N-methylase TrmD (COG0336; EC 2.1.1.228): FE773_RS08250 (WP_007473563.1, 218 aa)
- MnmA, tRNA U34 2-thiouridine synthase MnmA/TrmU, contains the PP-loop ATPase domain (COG0482; EC 2.8.1.13): FE773_RS04320 (WP_138323218.1, 339 aa), FE773_RS06065 (WP_007474418.1, 319 aa)
- MnmC, tRNA U34 5-methylaminomethyl-2-thiouridine-forming methyltransferase MnmC (COG4121; EC 2.1.1.61): FE773_RS08825 (WP_138323853.1, 240 aa)
- MnmE, tRNA U34 5-carboxymethylaminomethyl modifying GTPase MnmE/TrmE (COG0486): FE773_RS06700 (WP_138323573.1, 443 aa)
- MnmG, tRNA U34 5-carboxymethylaminomethyl modifying enzyme MnmG/GidA (COG0445): FE773_RS07760 (WP_138323712.1, 623 aa)
- PcnB, tRNA nucleotidyltransferase/poly(A) polymerase (COG0617; EC 2.7.7.72): FE773_RS03575 (WP_138323133.1, 352 aa)
- QueA, S-adenosylmethionine:tRNA-ribosyltransferase-isomerase (queuine synthetase) (COG0809; EC 2.4.99.17): FE773_RS07340 (WP_138323668.1, 340 aa)
- QueC, 7-cyano-7-deazaguanine synthase (queuosine biosynthesis) (COG0603; EC 6.3.4.20): FE773_RS05335 (WP_138323358.1, 221 aa)
- QueD, 6-pyruvoyl-tetrahydropterin synthase (COG0720; EC 4.1.2.50): FE773_RS02565 (WP_138322998.1, 194 aa)
- QueE, 7-carboxy-7-deazaguanine synthase NrdG/QueE (COG0602; EC:4.3.99.3): FE773_RS02560 (WP_138322997.1, 232 aa)
- QueFC, NADPH-dependent 7-cyano-7-deazaguanine reductase QueF, C-terminal domain (COG0780; EC 1.7.1.13): FE773_RS01125 (WP_138322811.1, 132 aa)
- SpoU, tRNA G18 (ribose-2'-O)-methylase SpoU (COG0566; EC 2.1.1.34): FE773_RS01335 (WP_138322842.1, 200 aa), FE773_RS03275 (WP_138323089.1, 221 aa)
- RluF, tRNA(Tyr)-35 pseudouridylate synthase RluF (COG1187): FE773_RS02130 (WP_138322948.1, 256 aa)
- Tgt, Queuine/archaeosine tRNA-ribosyltransferase (COG0343; EC 2.4.2.29): FE773_RS08090 (WP_007473494.1, 372 aa)
- TilS, tRNA(Ile)-lysidine synthase TilS/MesJ or tRNA-C32 2-thiocytidine synthase TtcA (COG0037; EC 6.3.4.19;EC 2.8.1.-): FE773_RS04300 (WP_007474053.1, 262 aa), FE773_RS08220 (WP_138323772.1, 323 aa)
- Trm4, tRNA-C34 or C48 C5-methylase Trm4/Trm9 (COG0144; EC:2.1.1.229;EC 2.1.1.-): FE773_RS01115 (WP_138322809.1, 298 aa)
- TrmA, tRNA/tmRNA/rRNA uracil-C5-methylase, TrmA/RlmC/RlmD family (COG2265; EC 2.1.1.35;EC 2.1.1.189;EC 2.1.1.190): FE773_RS07485 (WP_138323692.1, 363 aa)
- CmoM, tRNA-U34 5-carboxymethoxyuridine methylase CmoM (COG2227; EC:2.1.1.-): FE773_RS05035 (WP_138323316.1, 160 aa), FE773_RS08570 (WP_138323821.1, 188 aa)
- TapT, tRNA-U47 aminocarboxypropyltransferase TapT (COG1187; EC:2.5.1.25): FE773_RS02130 (WP_138322948.1, 256 aa)
- TrmL, tRNA(Leu) C34 or U34 (ribose-2'-O)-methylase TrmL, contains SPOUT domain (COG0219; EC 2.1.1.207): FE773_RS03560 (WP_007473878.1, 153 aa)
- TrmN6, tRNA1(Val) A37 N6-methylase TrmN6 (COG4123; EC 2.1.1.223): FE773_RS05225 (WP_138323340.1, 227 aa)
- TruA, tRNA-U38,U39,U40 pseudouridine synthase TruA (COG0101; EC 5.4.99.12): FE773_RS07535 (WP_138323696.1, 241 aa)
- TruB, tRNA-U55 pseudouridine synthase TruB (COG0130; EC 5.4.99.25): FE773_RS08035 (WP_138323754.1, 280 aa)
- TruD, tRNA(Glu) U13 pseudouridine synthase TruD (COG0585; EC 5.4.99.27): FE773_RS07230 (WP_138323650.1, 352 aa)
- Tyw1, Wyosine [tRNA(Phe)-imidazoG37] synthetase (COG0731; EC 4.1.3.44): FE773_RS06375 (WP_138323526.1, 303 aa)
Not found in this genome: MiaE (COG4445), Bud32 (COG3642), Pcc1 (COG2892), Trm11 (COG1041), QueG (COG1600), CCA1 (COG1746), Cgi121 (COG1617), Gcd14 (COG2519), Pus10 (COG1258), SEN2 (COG1676), SelU (COG2603), TadA (COG0590), Tan1 (COG1818), Thg1 (COG4021), TiaS (COG1571), TmcA (COG1444), TmcAL (COG1323), Trl1 (COG5324), Trm5 (COG2520), Trm7 (COG0293), TrmFO (COG1206), TrmJ (COG0565), Dcm (COG0270), CmoB (COG0500), TrmK (COG2384), TrmO (COG1720), TrmR (COG4122), TrmY (COG1901), Trm1 (COG1867), Trm10 (COG2419), Trm14 (COG0116), Tyw3 (COG1590),  (COG2117)

Pathway or system: tRNA modification.
